L-tryptophan degradation via kynurenine pathway in Achromobacter insuavis

Class: Amino-acid degradation. Proteins placed by automatic annotation (unreviewed entries).

Sub-pathway: L-kynurenine from L-tryptophan
Step 1 of 2: tryptophan 2,3-dioxygenase (EC 1.13.11.11). Genes: kynA (LMG26845_03746, A0A6J5HE29)
  L-tryptophan + O2 = N-formyl-L-kynurenine [RHEA:24536]
Step 2 of 2: arylformamidase (EC 3.5.1.9). Genes: kynB (LMG26845_03745, A0A6J5AIK0)
  N-formyl-L-kynurenine + H2O = L-kynurenine + formate + H(+) [RHEA:13009]
